AGORA2 Lachnospiraceae nov ERR1203967: Tyrosine metabolism
Organism: Lachnospiraceae nov ERR1203967
3 reactions and 6 genes.
Reactions are grouped by the subsystem they have in other AGORA2 strains.

1. prephenate dehydrogenase, EC 1.3.1.12
   NAD+ + Prephenate -> 3-(4-hydroxyphenyl)pyruvate + CO2 + NADH  (cytoplasm)
   Genes: ERR1203967.contigs.RAST.CDS.2724

2. Tyrosine Transaminase, EC 2.6.1.1, 2.6.1.5, 2.6.1.57, 2.6.1.9
   2-Oxoglutarate + L-tyrosine <-> 3-(4-hydroxyphenyl)pyruvate + L-glutamate  (cytoplasm)
   Genes: ERR1203967.contigs.RAST.CDS.866 or ERR1203967.contigs.RAST.CDS.1030 or ERR1203967.contigs.RAST.CDS.2878 or ERR1203967.contigs.RAST.CDS.3282 or ERR1203967.contigs.RAST.CDS.1030 or (unknown gene and ERR1203967.contigs.RAST.CDS.1756)

3. PrephenateNADP+ oxidoreductase(decarboxylating), EC 1.3.1.13
   NADP+ + Prephenate -> 3-(4-hydroxyphenyl)pyruvate + CO2 + NADPH  (cytoplasm)
   Genes: ERR1203967.contigs.RAST.CDS.2724